EMBL GEMs Okibacterium fritillariae VKM Ac 2059: Folate Metabolism
Organism: Okibacterium fritillariae VKM Ac 2059
12 reactions and 8 genes.
The model file names no subsystems; reactions are grouped by the subsystem or pathway that their identifiers have in BiGG, VMH, KEGG or MetaCyc, so a group may be only a fragment of its pathway.

1. Glycolaldehyde dehydrogenase, EC 1.2.1.21
   Glycolaldehyde + H2O + NAD+ => Glycolate + 2 H+ + NADH  (cytosol)
   Genes: WP_079728393.1

2. 2-amino-4-hydroxy-6-hydroxymethyldihydropteridine diphosphokinase
   ATP + 2 Amino 4 hydroxy 6 hydroxymethyl 7 8 dihydropteridine => AMP + H+ + 2 Amino 4 hydroxy 6 hydroxymethyl 7 8 dihydropteridine diphosphate  (cytosol)
   Genes: WP_079728519.1

3. Dihydropteroate synthase, EC 2.5.1.15
   4-Aminobenzoate + 2 Amino 4 hydroxy 6 hydroxymethyl 7 8 dihydropteridine diphosphate => Dihydropteroate + Diphosphate  (cytosol)
   Genes: WP_079728519.1 or WP_079728520.1

4. Methylenetetrahydrofolate dehydrogenase (NADP), EC 1.5.1.5
   5,10-Methylenetetrahydrofolate + NADP+ <=> 5,10-Methenyltetrahydrofolate + NADPH  (cytosol)
   Genes: WP_079727020.1

5. Methenyltetrahydrofolate cyclohydrolase, EC 3.5.4.9
   H2O + 5,10-Methenyltetrahydrofolate <=> 10-Formyltetrahydrofolate + H+  (cytosol)
   Genes: WP_079727020.1

6. Formyltetrahydrofolate deformylase, EC 3.5.1.10
   10-Formyltetrahydrofolate + H2O => Formate + H+ + 5,6,7,8-Tetrahydrofolate  (cytosol)
   Genes: WP_079727008.1

7. Formate-tetrahydrofolate ligase, EC 6.3.4.3
   ATP + Formate + 5,6,7,8-Tetrahydrofolate => 10-Formyltetrahydrofolate + ADP + Phosphate  (cytosol)

8. Tetrahydrofolate aminomethyltransferase, EC 2.1.2.10
   H2O + 5,10-Methenyltetrahydrofolate => 5-Formyltetrahydrofolate + H+  (cytosol)

9. Aminomethyltransferase, EC 2.1.2.10
   5-Formyltetrahydrofolate + H+ => H2O + 5,10-Methenyltetrahydrofolate  (cytosol)
   Genes: WP_079727211.1

10. 5 formethyltetrahydrofolate cyclo ligase, EC 6.3.3.2
   5-Formyltetrahydrofolate + ATP => ADP + 5,10-Methenyltetrahydrofolate + Phosphate  (cytosol)
   Genes: WP_079727074.1

11. Methylenetetrahydrofolate dehydrogenase  NAD, EC 1.5.1.15
   5,10-Methylenetetrahydrofolate + NAD+ => 5,10-Methenyltetrahydrofolate + NADH  (cytosol)
   Genes: WP_079727020.1

12. 5 10 methylenetetrahydrofolatereductase  NADPH, EC 1.5.1.20
   2 H+ + 5,10-Methylenetetrahydrofolate + NADPH => 5-Methyltetrahydrofolate + NADP+  (cytosol)
   Genes: WP_079726723.1